Protoporphyrin-IX biosynthesis in Salipiger pallidus

Class: Porphyrin-containing compound metabolism. Proteins placed by automatic annotation (unreviewed entries).

Sub-pathway: 5-aminolevulinate from glycine
Step 1 of 1: 5-aminolevulinate synthase (EC 2.3.1.37). Genes: hemA (GCM10011415_23960, A0A8J2ZK36)
  succinyl-CoA + glycine + H(+) = 5-aminolevulinate + CO2 + CoA [RHEA:12921]

Sub-pathway: coproporphyrinogen-III from 5-aminolevulinate
Step 1 of 4: porphobilinogen synthase (EC 4.2.1.24). Genes: hemB (GCM10011415_24550, A0A8J2ZKC3)
  2 5-aminolevulinate = porphobilinogen + 2 H2O + H(+) [RHEA:24064]
Step 2 of 4: hydroxymethylbilane synthase (EC 2.5.1.61). Genes: hemC (GCM10011415_22730, A0A8J2ZKC6)
  4 porphobilinogen + H2O = hydroxymethylbilane + 4 NH4(+) [RHEA:13185]
Step 4 of 4: uroporphyrinogen decarboxylase (EC 4.1.1.37). Genes: hemE (GCM10011415_22740, A0A8J2ZKD0)
  uroporphyrinogen III + 4 H(+) = coproporphyrinogen III + 4 CO2 [RHEA:19865]

Sub-pathway: protoporphyrinogen-IX from coproporphyrinogen-III (AdoMet route)
Step 1 of 1: coproporphyrinogen dehydrogenase (EC 1.3.98.3). Genes: hemZ (GCM10011415_33240, A0A8J2ZM62)
  coproporphyrinogen III + 2 S-adenosyl-L-methionine = protoporphyrinogen IX + 2 5'-deoxyadenosine + 2 L-methionine + 2 CO2 [RHEA:15425]

Sub-pathway: protoporphyrin-IX from protoporphyrinogen-IX
Step 1 of 1. Genes: GCM10011415_28850 (A0A8J2ZLP7)
  protoporphyrinogen IX + 3 A = protoporphyrin IX + 3 AH2 [RHEA:62000]
